Lipids in Cnuella takakiae RG1 1
Subsystem of EMBL GEMs Cnuella takakiae RG1 1, a genome-scale metabolic model of Cnuella takakiae RG1 1. It holds 7 reactions and 7 genes.
The model file names no subsystems; reactions are grouped by the subsystem or pathway that their identifiers have in BiGG, VMH, KEGG or MetaCyc, so a group may be only a fragment of its pathway.

reaction | equation | compartment | EC | gene rule | PMID
ACACT5r_1: Acetyl CoA C acyltransferase  decanoyl CoA | Acetyl-CoA + Decanoyl CoA ⇌ 3-Oxododecanoyl-CoA + Coenzyme A | cytosol | 2.3.1.16 | WP_073040514.1 | -
ACACT6r_1: Acetyl CoA C acyltransferase  dodecanoyl CoA | Acetyl-CoA + Dodecanoyl CoA n C120CoA ⇌ 3-Oxotetradecanoyl-CoA + Coenzyme A | cytosol | - | WP_073040514.1 | -
ACOAD20: Acyl CoA dehydrogenase  2 methylbutnoyl CoA | O2 + 2 2-Methylbutanoyl-CoA → 2 H2O + 2 Trans-2-Methylbut-2-enoyl-CoA | cytosol | 1.3.99.2 | WP_073040612.1 or WP_073044109.1 | -
ACOAD4_1: Acyl CoA dehydrogenase  decanoyl CoA | Nicotinamide adenine dinucleotide + Decanoyl CoA ⇌ Trans-Dec-2-enoyl-CoA + H+ + Nicotinamide adenine dinucleotide - reduced | cytosol | 1.1.1, 1.3.99.3 | WP_073040612.1 or WP_073047329.1 | -
ACOAD5_1: Acyl CoA dehydrogenase  dodecanoyl CoA | Nicotinamide adenine dinucleotide + Dodecanoyl CoA n C120CoA ⇌ H+ + Nicotinamide adenine dinucleotide - reduced + Trans Dodec 2 enoyl CoA | cytosol | - | WP_073040612.1 or WP_073047329.1 | -
HACOADr: 3 hydroxyacyl CoA dehydrogenase | Nicotinamide adenine dinucleotide + 3-Hydroxy-2-methylpropanoate → H+ + Nicotinamide adenine dinucleotide - reduced + S Methylmalonate semialdehyde | cytosol | - | WP_073040375.1 | -
KAS2: B-ketoacyl synthetase (n-C14:0) | Acetyl-CoA + 17 H+ + 6 Malonyl-CoA + 12 Nicotinamide adenine dinucleotide phosphate - reduced → 6 CO2 + 7 Coenzyme A + 5 H2O + 12 Nicotinamide adenine dinucleotide phosphate + Tetradecanoate (n-C14:0) | cytosol | 2.3.1.41 | WP_073043014.1 and WP_073047647.1 | -